Exchange/demand reaction in Bacillus pumilus SAFR 032
Subsystem of AGORA2 Bacillus pumilus SAFR 032, a genome-scale metabolic model of Bacillus pumilus SAFR 032, version 2.01. It holds 160 reactions and 111 genes.

reaction | equation | compartment | EC | gene rule | PMID
Demand for ATP, Cytosolic | ATP + H2O => ADP + H+ + phosphate | cytosol | - | - | -
DNA replication | => DNA replication | cytosol | - | hbs and (topA or topA) and dnaN and priA and (gyrA or parC or gyrA) and parE and dnaI and (dnaG or dnaG) and dnaX and holB and (BPUM_RS10300 or BPUM_RS10300) and BPUM_RS08390 and pcrA and (gyrB or gyrB) and dnaE and parC and scpB and unknown gene and holA and (dnaA or dnaA) and smc and (ssbA or ssbA) and ligA | -
Protein biosynthesis | => Protein biosynthesis | cytosol | - | rpsD and rpmC and lysS and pheS and metG and gatA and rpmB and rplI and rplS and (rpmG or rpmG) and rpsC and rplO and (fmt or fmt) and aspS and pheT and rplR and serS and asnS and unknown gene and rplP and rpsH and rplT and rplD and rpsO and rpmI and rplQ and (thrS or thrS) and (WP_049754886.1 or tilS) and gatC and rpsP and rplL and rplW and rplE and rpmF and rplA and rpsG and gltX and rpsK and hisS and BPUM_RS12190 and rplV and rpmA and rpmD and rplM and gatB and rpsI and rplC and (rpsN or rpsN) and glyQ and rplU and glyS and alaS and argS and rpsF and rpsJ and rpsB and rpsR and leuS and rpmJ and trpS and rplX and rplN and ileS and rpsE and cysS and rpsU and rpsL and rplB and rplJ and unknown gene and tyrS and rpsS and rpsT and rplF and (BPUM_RS13480 or rpmE) and rpsQ and rpsM | -
RNA transcription | => RNA transcription | cytosol | - | walK and BPUM_RS00815 and trmD and (rnpA or rnpA) and (rnc or rnc or BPUM_RS00575) and unknown gene and BPUM_RS09915 and yycF and unknown gene and rpoB and (rpoD or rpoD) and rpoC and nusA | -
Boundary reactions, cytosol, leaves the system: 2-(Hydroxymethyl)phenol; 4-Hydroxy-benzyl alcohol; 5-deoxyribose; 5-Methylthio-D-ribose; Hydroquinone; Biotin; teichuronic acid (GlcA + GalNac, 45 repeating unit).
Boundary reactions, cytosol, both ways: 4,5-dihydroxy-2,3-pentanedione; Produced biomass; Peptidoglycan polymer (n-1 subunits).
Boundary reactions, extracellular space, both ways: 1,2-Diacyl-sn-glycerol (dioctadecanoyl, n-C18:0); meso-2,6-Diaminoheptanedioate; 4-Aminobutanoate; 5-Aminosalicylic Acid (Mesalamine); 7-Aminoclonazepam; chenodeoxycholate; Acetate; N-Acetyl-5-Aminosalicylic Acid; N-acetyl-D-glucosamine; N-Acetylisoniazid; (R)-Acetoin; Adenosylcobalamin; D-alanine; L-alanyl-L-aspartate; L-alanyl-L-glutamine; L-alanyl-L-glutamate; L-alanylglycine; L-alanyl-L-histidine; L-alanyl-L-leucine; L-alanyl-L-threonine; 7-Amino Nitrozepam; L-arabinose; Arabinotriose; Arbutin; L-arginine; Arsenobetaine; L-asparagine; arsenite; arsenate; L-aspartate; Biotin; benzoate; Benzamide; calcium(2+); Cob(I)alamin; Cob(II)alamin; Cadmium; cellobiose; L-cysteinylglycine; Chloramphenicol; Choline; Cholate; Choline sulfate; Citrate; Chloride; Carbon dioxide; Co2+; L-Carnitine; chromate; crotonobetaine; Cu2+; Clonazepam; Gemcitabine; 2,2-Difluorodeoxyuridine; glycochenodeoxycholate; 2-deoxy-D-ribose; Fe3+; Ferrichrome; D-Fructose; Fumarate; D-Galactose; galactitol; D-Glucosamine; gamma-butyrobetaine; glycocholate; D-glucose; D-gluconate; L-glutamine; L-glutamate; Glycine; Glycyl-L-asparagine; Glycyl-L-aspartate; glycine betaine; Glycerol; Glycerol 3-phosphate; Gly-Cys; Glycyl-L-glutamine; Glycyl-L-glutamate; Glycylleucine; Glycyl-L-methionine; Glycylphenylalanine; Glycylproline; Glycyl-L-tyrosine; proton; Water; Hg2+; Hypoxanthine; L-isoleucine; Isoniazid; potassium; L-lactate; Lactulose; L-leucine; L-lysine; L-malate; Maltose; Maltohexaose; maltotriose; D-Mannose; mannotriose (beta-1,4); D-Methionine; L-methionine; L-methionyl-L-alanine; L-methionine-R-sulfoxide; L-Methionine Sulfoxide; magnesium; Mn2+; D-Mannitol; Sodium; Nitrosochloramphenicol; Ammonium; Nitrazepam, Benzalin, Neozepam; O2; Ornithine; oxalate(2-); Lead; Protoheme; hydrogenphosphate; Diphosphate; L-proline; Putrescine; R406; R788 (Fostamatinib); Raffinose; D-ribose; Riboflavin; Salicin; D-glucitol; D-serine; L-serine; sulfate; Spermidine; Stachyose; Succinate; Sucrose; Taurine; taurocholate; taurochenodeoxycholate; Thiamin; Trehalose; L-tryptophan; uracil; L-valine; Xanthine; aldehydo-D-xylose; Zinc.